D-alanine biosynthesis in Thiothrix nivea DSM 5205

Class: Amino-acid biosynthesis. Proteins placed by automatic annotation (unreviewed entries).

Sub-pathway: D-alanine from L-alanine
Step 1 of 1: alanine racemase (EC 5.1.1.1). Genes: Thini_1118 (A0A656HAI3)
  L-alanine = D-alanine [RHEA:20249]
